L-valine biosynthesis in Paenibacillus baekrokdamisoli

Class: Amino-acid biosynthesis. Proteins placed by automatic annotation (unreviewed entries).

Sub-pathway: L-valine from pyruvate
Step 1 of 4: acetolactate synthase (EC 2.2.1.6). Genes: alsS (Back11_61720, A0A3G9J0V5), ilvH (Back11_61730, A0A3G9JKY6)
  2 pyruvate + H(+) = (2S)-2-acetolactate + CO2 [RHEA:25249]
Step 2 of 4: ketol-acid reductoisomerase (NADP(+)) (EC 1.1.1.86); ketol-acid reductoisomerase [NAD(P)(+)] (EC 1.1.1.383). Genes: ilvC2 (Back11_61740, A0A3G9JP42)
  (2R)-2,3-dihydroxy-3-methylbutanoate + NADP(+) = (2S)-2-acetolactate + NADPH + H(+) [RHEA:22068]
  (2R,3R)-2,3-dihydroxy-3-methylpentanoate + NADP(+) = (S)-2-ethyl-2-hydroxy-3-oxobutanoate + NADPH + H(+) [RHEA:13493]
Step 3 of 4: dihydroxy-acid dehydratase (EC 4.2.1.9). Genes: ilvD_3 (Back11_27740, A0A3G9JEN8)
  (2R)-2,3-dihydroxy-3-methylbutanoate = 3-methyl-2-oxobutanoate + H2O [RHEA:24809]
  (2R,3R)-2,3-dihydroxy-3-methylpentanoate = (S)-3-methyl-2-oxopentanoate + H2O [RHEA:27694]
Step 4 of 4: branched-chain-amino-acid transaminase (EC 2.6.1.42). Genes: ilvE (Back11_06170, A0A3G9IM23)
  L-isoleucine + 2-oxoglutarate = (S)-3-methyl-2-oxopentanoate + L-glutamate [RHEA:24801]
  L-valine + 2-oxoglutarate = 3-methyl-2-oxobutanoate + L-glutamate [RHEA:24813]
  L-leucine + 2-oxoglutarate = 4-methyl-2-oxopentanoate + L-glutamate [RHEA:18321]
Step 4 of 4: branched-chain-amino-acid transaminase (EC 2.6.1.42). Genes: ilvK (Back11_18420, A0A3G9INP3)
  L-valine + 2-oxoglutarate = 3-methyl-2-oxobutanoate + L-glutamate [RHEA:24813]
  L-isoleucine + 2-oxoglutarate = (S)-3-methyl-2-oxopentanoate + L-glutamate [RHEA:24801]
  L-leucine + 2-oxoglutarate = 4-methyl-2-oxopentanoate + L-glutamate [RHEA:18321]
